One subsystem of Gut microbiome atlas model msp_0149, a genome-scale metabolic model of unclassified Bacteroides (metagenomic species pangenome msp_0149): 14 reactions.
The model file names no subsystems; reactions are grouped by the subsystem or pathway that their identifiers have in BiGG, VMH, KEGG or MetaCyc, so a group may be only a fragment of its pathway.

1. D-Mannitol:NAD+ 2-oxidoreductase, EC 1.1.1.11, 1.1.1.67
   NAD + D-Mannitol ⇌ NADH + H+ + D-Fructose  (cytosol)

2. D-Glucitol:NAD+ 2-oxidoreductase, EC 1.1.1.14, 1.1.1.15
   NAD + Sorbitol ⇌ NADH + H+ + D-Fructose  (cytosol)

3. Protein-N(pai)-phosphohistidine:sugar N(pai)-phosphotransferase, EC 2.7.1.69
   H+ + D-Fructose + Protein N-pros-phosphohistidine → D-fructose-1-phosphate + Protein histidine  (cytosol)

4. D-Fructose 1-phosphate D-glyceraldehyde-3-phosphate-lyase, EC 4.1.2.13
   D-fructose-1-phosphate → Glycerone-phosphate + D-Glyceraldehyde  (cytosol)

5. L-Fuculose-1-phosphate lactaldehyde-lyase, EC 4.1.2.17
   L-Fuculose1-phosphate ⇌ Glycerone-phosphate + L-Lactaldehyde  (cytosol)

6. L-Rhamnulose-1-phosphate lactaldehyde-lyase, EC 4.1.2.19
   L-Rhamnulose 1-phosphate ⇌ Glycerone-phosphate + L-Lactaldehyde  (cytosol)

7. D-Mannose 6-phosphate 1,6-phosphomutase, EC 5.4.2.8
   D-mannose-6-phosphate ⇌ D-Mannose1-phosphate  (cytosol)

8. GTP:alpha-D-mannose-1-phosphate guanylyltransferase, EC 2.7.7.13
   GTP + D-Mannose1-phosphate ⇌ PPi + GDP-mannose  (cytosol)

9. GDPmannose 4,6-hydro-lyase, EC 4.2.1.47
   GDP-mannose → H2O + GDP-4-dehydro-D-rhamnose  (cytosol)

10. GDP-L-fucose:NADP+ 4-oxidoreductase (3,5-epimerizing), EC 1.1.1.271
   NADPH + H+ + GDP-4-dehydro-D-rhamnose → NADP + GDP-L-fucose  (cytosol)

11. L-Rhamnose ketol-isomerase, EC 5.3.1.14
   L-Rhamnose ⇌ L-Rhamnulose  (cytosol)

12. ATP:L-rhamnulose 1-phosphotransferase, EC 2.7.1.5
   ATP + L-Rhamnulose ⇌ ADP + L-Rhamnulose 1-phosphate  (cytosol)

13. ATP:6-deoxy-L-galactose 1-phosphotransferase, EC 2.7.1.52
   ATP + L-Fucose ⇌ ADP + L-Fucose 1-phosphate  (cytosol)

14. L-Fucose ketol-isomerase, EC 5.3.1.25
   L-Fucose ⇌ L-Fuculose  (cytosol)

Subsystem: Fructose and mannose metabolism